One subsystem of AGORA2 Serratia rubidaea NCTC10848, a genome-scale metabolic model of Serratia rubidaea NCTC10848, version 2.01: 13 reactions and 17 genes.

reaction | equation | compartment | EC | gene rule | PMID
3-Hydroxyphenylacetate,NADH:oxygen oxidoreductase (3-hydroxylating) | 3-Hydroxyphenylacetate + H+ + NADH + O2 → (3,4-dihydroxyphenyl)acetate + H2O + NAD+ | cytosol | 1.14.13.3 | DQN11_RS20355 | -
3,4-dihydroxyphenylacetate 2,3-dioxygenase | (3,4-dihydroxyphenyl)acetate + O2 → 5-Carboxymethyl-2-hydroxymuconate semialdehyde + H+ | cytosol | 1.13.11.15 | DQN11_RS20385 | -
4 carboxy 2 hydroxymuconate 6 semialdehyde dehydrogenase | 5-Carboxymethyl-2-hydroxymuconate semialdehyde + H2O + NAD+ → 5-Carboxymethyl-2-hydroxymuconate + 2 H+ + NADH | cytosol | 1.1.1.312 | DQN11_RS20390 | -
5 carboxymethyl 2 hydroxymuconate delta isomerase | 5-Carboxymethyl-2-hydroxymuconate ⇌ 5-Carboxy-2-oxohept-3-enedioate | cytosol | 5.3.3.10 | DQN11_RS20380 | -
5 carboxy 2 oxohept 3 enedioate decarboxylation | 5-Carboxy-2-oxohept-3-enedioate + H+ → 2-Hydroxyhepta-2-4-dienedioate + CO2 | cytosol | 4.1.1.68 | DQN11_RS20400 or DQN11_RS20395 | -
2-hydroxyhepta-2,4-diene-1,7-dioate isomerase | 2-Hydroxyhepta-2-4-dienedioate ⇌ 2-Oxohept-3-ene-1,7-dioate | cytosol | 4.1.1.68 | DQN11_RS20400 or DQN11_RS20395 | -
2-oxo-hept-3-ene-1,7-dioate hydratase | 2-Oxohept-3-ene-1,7-dioate + H2O → 2,4-Dihydroxyhept-2-enedioate | cytosol | 4.2.1.- | DQN11_RS20375 | -
2,4-dihydroxyhept-2-ene-1,7-dioic acid aldolase | 2,4-Dihydroxyhept-2-enedioate → Pyruvate + Succinic semialdehyde | cytosol | 4.1.2.52 | DQN11_RS20370 | -
4-hydroxyphenylacetate,nadh[c]:oxygen oxidoreductase (3-hydroxylating) | 4-hydroxyphenylacetate + H+ + NADH + O2 → (3,4-dihydroxyphenyl)acetate + H2O + NAD+ | cytosol | 1.14.13.3 | DQN11_RS20355 | -
prephenate dehydrogenase | NAD+ + Prephenate → 3-(4-hydroxyphenyl)pyruvate + CO2 + NADH | cytosol | 1.3.1.12 | DQN11_RS19030 | -
Tyrosine Transaminase | 2-Oxoglutarate + L-tyrosine ⇌ 3-(4-hydroxyphenyl)pyruvate + L-glutamate | cytosol | 2.6.1.1, 2.6.1.5, 2.6.1.57, 2.6.1.9 | (DQN11_RS16785 or DQN11_RS11345 or DQN11_RS13270 or DQN11_RS15120 or DQN11_RS02895) or DQN11_RS01650 or (unknown gene and DQN11_RS15660) | -
PrephenateNADP+ oxidoreductase(decarboxylating) | NADP+ + Prephenate → 3-(4-hydroxyphenyl)pyruvate + CO2 + NADPH | cytosol | 1.3.1.13 | DQN11_RS19030 | -
L-Tyrosine Carboxy-Lyase | H+ + L-tyrosine → CO2 + Tyramine | cytosol | 4.1.1.25, 4.1.1.28 | DQN11_RS08730 | -

Subsystem: Tyrosine metabolism